Protoheme biosynthesis in Phycicoccus elongatus Lp2

Class: Porphyrin-containing compound metabolism. Proteins placed by automatic annotation (unreviewed entries).

Member: coproporphyrinogen III oxidase (coproporphyrin-forming) (EC 1.3.3.15). Genes: BN10_810012 (N0E692)
  coproporphyrinogen III + 3 O2 = coproporphyrin III + 3 H2O2 [RHEA:43436]
Member: coproporphyrin ferrochelatase (EC 4.99.1.9). Genes: hemH (BN10_990023, N0E3K7)
  Fe-coproporphyrin III + 2 H(+) = coproporphyrin III + Fe(2+) [RHEA:49572]
